L-isoleucine biosynthesis in Nitrosomonas cryotolerans ATCC 49181

Class: Amino-acid biosynthesis. Proteins placed by automatic annotation (unreviewed entries).

Sub-pathway: 2-oxobutanoate from L-threonine
Step 1 of 1: threonine ammonia-lyase (EC 4.3.1.19). Genes: ilvA (SAMN02743940_0292, A0A1N6FKW9)
  L-threonine = 2-oxobutanoate + NH4(+) [RHEA:22108]

Sub-pathway: L-isoleucine from 2-oxobutanoate
Step 1 of 4: acetolactate synthase (EC 2.2.1.6). Genes: SAMN02743940_1272 (A0A1N6HN18), SAMN02743940_1271 (A0A1N6HN84)
  2 pyruvate + H(+) = (2S)-2-acetolactate + CO2 [RHEA:25249]
Step 2 of 4: ketol-acid reductoisomerase (NADP(+)) (EC 1.1.1.86); ketol-acid reductoisomerase [NAD(P)(+)] (EC 1.1.1.383). Genes: ilvC (SAMN02743940_1273, A0A1N6HN44)
  (2R)-2,3-dihydroxy-3-methylbutanoate + NADP(+) = (2S)-2-acetolactate + NADPH + H(+) [RHEA:22068]
  (2R,3R)-2,3-dihydroxy-3-methylpentanoate + NADP(+) = (S)-2-ethyl-2-hydroxy-3-oxobutanoate + NADPH + H(+) [RHEA:13493]
Step 3 of 4: dihydroxy-acid dehydratase (EC 4.2.1.9). Genes: ilvD (SAMN02743940_2238, A0A1N6J174)
  (2R,3R)-2,3-dihydroxy-3-methylpentanoate = (S)-3-methyl-2-oxopentanoate + H2O [RHEA:27694]
  (2R)-2,3-dihydroxy-3-methylbutanoate = 3-methyl-2-oxobutanoate + H2O [RHEA:24809]
Step 4 of 4: branched-chain-amino-acid transaminase (EC 2.6.1.42). Genes: ilvE (SAMN02743940_2533, A0A1N6JEA0)
  L-valine + 2-oxoglutarate = 3-methyl-2-oxobutanoate + L-glutamate [RHEA:24813]
  L-leucine + 2-oxoglutarate = 4-methyl-2-oxopentanoate + L-glutamate [RHEA:18321]
  L-isoleucine + 2-oxoglutarate = (S)-3-methyl-2-oxopentanoate + L-glutamate [RHEA:24801]
